A KEGG organism pathway
Organism: Bombus vosnesenskii (yellow-faced bumblebee) (Eukaryotes > Animals > Insects > Hymenoptera)
Projected from a reference pathway through KEGG orthologs, so not all of it need apply to this organism.

Reaction sequence 1:
1. GTP => (8S)-3',8-Cyclo-7,8-dihydroguanosine 5'-triphosphate. GTP + S-Adenosyl-L-methionine + Reduced acceptor <=> (8S)-3',8-Cyclo-7,8-dihydroguanosine 5'-triphosphate + 5'-Deoxyadenosine + L-Methionine + Acceptor (R09394, EC 4.1.99.22). Catalysed by GTP 3',8-cyclase / cyclic pyranopterin monophosphate synthase: Mocs1 (117236876).
2. (8S)-3',8-Cyclo-7,8-dihydroguanosine 5'-triphosphate => Precursor Z. (8S)-3',8-Cyclo-7,8-dihydroguanosine 5'-triphosphate + H2O <=> Precursor Z + Diphosphate (R11372, EC 4.6.1.17). Catalysed by GTP 3',8-cyclase / cyclic pyranopterin monophosphate synthase: Mocs1.
3. Precursor Z => Molybdopterin. Precursor Z + 2 Thiocarboxy-[sulfur-carrier protein] <=> Molybdopterin + 2 Sulfur-carrier protein (R09395, EC 2.8.1.12). Catalysed by molybdopterin synthase catalytic subunit: Mocs2B (117231066).
4. Molybdopterin => Adenylated molybdopterin. ATP + Molybdopterin <=> Diphosphate + Adenylated molybdopterin (R09726, EC 2.7.7.75). Catalysed by gephyrin: cin (117240019).
5. Adenylated molybdopterin => Molybdoenzyme molybdenum cofactor. Adenylated molybdopterin + Molybdate <=> Molybdoenzyme molybdenum cofactor + AMP + H2O (R09735, EC 2.10.1.1). Catalysed by gephyrin: cin.

Further reactions:
7,8-Dihydroneopterin 3'-triphosphate => 7,8-Dihydroneopterin. 7,8-Dihydroneopterin 3'-triphosphate + 3 H2O <=> 7,8-Dihydroneopterin + 3 Orthophosphate (R04620, EC 3.1.3.1). Catalysed by alkaline phosphatase: 117232169, 117237764, 117243409.
Dihydropteroate => Dihydrofolate. ATP + Dihydropteroate + L-Glutamate <=> ADP + Orthophosphate + Dihydrofolate (R02237, EC 6.3.2.17). Catalysed by folylpolyglutamate synthase: Fpgs1 (117243266).
Dihydrofolate <=> Tetrahydrofolate. Tetrahydrofolate + NAD+ <=> Dihydrofolate + NADH + H+ (R00936, EC 1.5.1.3). Catalysed by dihydrofolate reductase: Dhfr (117231717).
Dihydrofolate <=> Tetrahydrofolate. Tetrahydrofolate + NADP+ <=> Dihydrofolate + NADPH + H+ (R00939, EC 1.5.1.3). Catalysed by dihydrofolate reductase: Dhfr.
7,8-Dihydroneopterin 3'-triphosphate => 6-Carboxy-5,6,7,8-tetrahydropterin. 7,8-Dihydroneopterin 3'-triphosphate + H2O <=> 6-Carboxy-5,6,7,8-tetrahydropterin + Acetaldehyde + Triphosphate (R09959, EC 4.1.2.50). Catalysed by 6-pyruvoyltetrahydropterin/6-carboxytetrahydropterin synthase: purple (117239621).
7,8-Dihydroneopterin 3'-triphosphate => 6-Pyruvoyltetrahydropterin. 7,8-Dihydroneopterin 3'-triphosphate <=> 6-Pyruvoyltetrahydropterin + Triphosphate (R04286, EC 4.2.3.12). Catalysed by 6-pyruvoyltetrahydropterin/6-carboxytetrahydropterin synthase: purple.
6-Pyruvoyltetrahydropterin => Tetrahydrobiopterin. Tetrahydrobiopterin + 2 NADP+ <=> 6-Pyruvoyltetrahydropterin + 2 NADPH + 2 H+ (R08208, EC 1.1.1.153). Catalysed by sepiapterin reductase: Sptr (117241643).
Dihydrofolate <=> Folate. Dihydrofolate + NAD+ <=> Folate + NADH + H+ (R02235, EC 1.5.1.3). Catalysed by dihydrofolate reductase: Dhfr.
Folate => Tetrahydrofolate. Tetrahydrofolate + 2 NAD+ <=> Folate + 2 NADH + 2 H+ (R00937, EC 1.5.1.3). Catalysed by dihydrofolate reductase: Dhfr.
Tetrahydrofolate <=> THF-L-glutamate. ATP + Tetrahydrofolate + L-Glutamate <=> ADP + Orthophosphate + THF-L-glutamate (R00942, EC 6.3.2.17). Catalysed by folylpolyglutamate synthase: Fpgs1.
Folate => Tetrahydrofolate. Tetrahydrofolate + 2 NADP+ <=> Folate + 2 NADPH + 2 H+ (R00940, EC 1.5.1.3). Catalysed by dihydrofolate reductase: Dhfr.
Dihydrofolate <=> Folate. Dihydrofolate + NADP+ <=> Folate + NADPH + H+ (R02236, EC 1.5.1.3). Catalysed by dihydrofolate reductase: Dhfr.
6-Pyruvoyltetrahydropterin => 6-Lactoyl-5,6,7,8-tetrahydropterin. 6-Lactoyl-5,6,7,8-tetrahydropterin + NADP+ <=> 6-Pyruvoyltetrahydropterin + NADPH + H+ (R04285, EC 1.1.1.21). Catalysed by aldehyde reductase: 117240154, 117240155, 117240156.
6-Lactoyl-5,6,7,8-tetrahydropterin => Tetrahydrobiopterin. Tetrahydrobiopterin + NADP+ <=> 6-Lactoyl-5,6,7,8-tetrahydropterin + NADPH + H+ (R01813, EC 1.1.1.153). Catalysed by sepiapterin reductase: Sptr.
Tetrahydrobiopterin => 4a-Hydroxytetrahydrobiopterin. L-Phenylalanine + Tetrahydrobiopterin + Oxygen <=> L-Tyrosine + 4a-Hydroxytetrahydrobiopterin (R07211, EC 1.14.16.1). Catalysed by phenylalanine-4-hydroxylase: Hn (117238314).
4a-Hydroxytetrahydrobiopterin => Dihydrobiopterin. 4a-Hydroxytetrahydrobiopterin <=> Dihydrobiopterin + H2O (R04734, EC 4.2.1.96). Catalysed by 4a-hydroxytetrahydrobiopterin dehydratase: Pcd (117242770).
Dihydrobiopterin <=> Tetrahydrobiopterin. Dihydrobiopterin + NADH + H+ <=> Tetrahydrobiopterin + NAD+ (R01793, EC 1.5.1.34). Catalysed by dihydropteridine reductase: Dhpr (117240234).
Tetrahydrobiopterin => 4a-Hydroxytetrahydrobiopterin. L-Tyrosine + Tetrahydrobiopterin + Oxygen <=> 3,4-Dihydroxy-L-phenylalanine + 4a-Hydroxytetrahydrobiopterin (R07212, EC 1.14.16.2). Catalysed by tyrosine 3-monooxygenase: ple (117235037).
Tetrahydrobiopterin => 4a-Hydroxytetrahydrobiopterin. L-Tryptophan + Tetrahydrobiopterin + Oxygen <=> 5-Hydroxy-L-tryptophan + 4a-Hydroxytetrahydrobiopterin (R07213, EC 1.14.16.4). Catalysed by tryptophan 5-monooxygenase: Trhn (117233459).
Dihydrobiopterin <=> Tetrahydrobiopterin. Dihydrobiopterin + NADPH + H+ <=> Tetrahydrobiopterin + NADP+ (R01794, EC 1.5.1.34). Catalysed by dihydropteridine reductase: Dhpr.
7,8-Dihydrobiopterin => Tetrahydrobiopterin. Tetrahydrobiopterin + NADP+ <=> 7,8-Dihydrobiopterin + NADPH + H+ (R11765, EC 1.5.1.3). Catalysed by dihydrofolate reductase: Dhfr.
Sepiapterin => 7,8-Dihydrobiopterin. 7,8-Dihydrobiopterin + NADP+ <=> Sepiapterin + NADPH + H+ (R02975, EC 1.1.1.153). Catalysed by sepiapterin reductase: Sptr.
6-Pyruvoyltetrahydropterin => 6-(1'-Hydroxy-2'-oxopropyl)-tetrahydropterin. 6-(1'-Hydroxy-2'-oxopropyl)-tetrahydropterin + NADP+ <=> 6-Pyruvoyltetrahydropterin + NADPH + H+ (R11763, EC 1.1.1.153). Catalysed by sepiapterin reductase: Sptr.
6-(1'-Hydroxy-2'-oxopropyl)-tetrahydropterin => Tetrahydrobiopterin. Tetrahydrobiopterin + NADP+ <=> 6-(1'-Hydroxy-2'-oxopropyl)-tetrahydropterin + NADPH + H+ (R11764, EC 1.1.1.21). Catalysed by aldehyde reductase: 117240154, 117240155, 117240156.
Molybdoenzyme molybdenum cofactor => Thio-molybdenum cofactor. Molybdoenzyme molybdenum cofactor + L-Cysteine + Reduced acceptor + H+ <=> Thio-molybdenum cofactor + L-Alanine + H2O + Acceptor (R11583, EC 2.8.1.9). Catalysed by molybdenum cofactor sulfurtransferase: mal (117235846).
THF-polyglutamate <=> THF-polyglutamate. ATP + THF-polyglutamate(n) + L-Glutamate <=> ADP + Orthophosphate + THF-polyglutamate(n+1) (R04241, EC 6.3.2.17). Catalysed by folylpolyglutamate synthase: Fpgs1.
THF-polyglutamate => Tetrahydrofolate. THF-polyglutamate + (n-1) H2O <=> Tetrahydrofolate + (n-1) L-Glutamate (R04242, EC 3.4.19.9). Catalysed by gamma-glutamyl hydrolase: 117231476.

Name of this pathway: Folate biosynthesis - Bombus vosnesenskii (yellow-faced bumblebee)
KEGG pathway bvk00790
Class: Metabolism > Metabolism of cofactors and vitamins

Modules complete in this genome:
Molybdenum cofactor biosynthesis, GTP => molybdenum cofactor (M00880)
